MapMan bin: Lipid metabolism > glycerolipid biosynthesis > phosphatidylethanolamine > mitochondrial phosphatidylserine decarboxylation pathway > phosphatidylserine-transfer-dependent route
Species: Chenopodium quinoa
Database: MapMan bin assignment (PLAZA 5.0)
Identifier: 5.2.4.3.1
Parent bin: Lipid metabolism > glycerolipid biosynthesis > phosphatidylethanolamine > mitochondrial phosphatidylserine decarboxylation pathway
Child terms with annotated genes: Lipid metabolism > glycerolipid biosynthesis > phosphatidylethanolamine > mitochondrial phosphatidylserine decarboxylation pathway > phosphatidylserine-transfer-dependent route > UPS2-Mdm35 phospholipid transfer complex (5)

Lipid metabolism > glycerolipid biosynthesis > phosphatidylethanolamine > mitochondrial phosphatidylserine decarboxylation pathway > phosphatidylserine-transfer-dependent route > UPS2-Mdm35 phospholipid transfer complex (5):
AUR62019269, AUR62020564, LOC110736190, LOC110705399, AUR62020560
